Pathway: Lysine degradation - Actinokineospora auranticolor
KEGG pathway aaur00310
Organism: Actinokineospora auranticolor (Prokaryotes > Bacteria > Actinomycetota > Actinokineospora)
Derived from the reference map by orthology, which does not show that the pathway is active here.
Only part of this genome's gene assignments is listed here.
Class: Metabolism > Amino acid metabolism

Reactions
* (S)-2-Hydroxyglutarate => 2-Oxoglutarate. (S)-2-Hydroxyglutarate + Quinone <=> 2-Oxoglutarate + Hydroquinone (R12217, EC 1.1.5.13). Catalysed by (S)-2-hydroxyglutarate dehydrogenase: lhgO (V5P93_000149).
* Crotonoyl-CoA => (S)-3-Hydroxybutanoyl-CoA. (S)-3-Hydroxybutanoyl-CoA <=> Crotonoyl-CoA + H2O (R03026, EC 4.2.1.17). Catalysed by enoyl-CoA hydratase: V5P93_001639.
* Acetoacetyl-CoA => Acetyl-CoA. 2 Acetyl-CoA <=> CoA + Acetoacetyl-CoA (R00238, EC 2.3.1.9). Catalysed by acetyl-CoA C-acetyltransferase: V5P93_000836, V5P93_005480, V5P93_005882, V5P93_007339.
* Enzyme N6-(dihydrolipoyl)lysine => Enzyme N6-(lipoyl)lysine. Enzyme N6-(dihydrolipoyl)lysine + NAD+ <=> Enzyme N6-(lipoyl)lysine + NADH + H+ (R07618, EC 1.8.1.4). Catalysed by dihydrolipoyl dehydrogenase: lpdA (V5P93_001595), lpdA (V5P93_005267).
* 4-Trimethylammoniobutanal => 4-Trimethylammoniobutanoate. 4-Trimethylammoniobutanal + NAD+ + H2O <=> 4-Trimethylammoniobutanoate + NADH + H+ (R03283, EC 1.2.1.3). Catalysed by aldehyde dehydrogenase (NAD+): V5P93_001394.
